One subsystem of 2518162.3 (emmamglass/ProbioticsAndWomensHealth), a genome-scale metabolic model of Peptacetobacter hominis: 4 reactions and 3 genes.
The model file names no subsystems; reactions are grouped by the subsystem or pathway that their identifiers have in BiGG, VMH, KEGG or MetaCyc, so a group may be only a fragment of its pathway.
Gene identifiers with a prefix, such as phx:KGNDJEFE_00005, appear to be sequence matches in KEGG and can belong to other species.

- BIOT + ATP -> Biotinyl-5-AMP + PPi in the cytosol. Biotin:CoA ligase (AMP-forming) (EC 6.2.1.11, 6.3.4.10, 6.3.4.11), encoded by phx:KGNDJEFE_00005.
- Apo-[carboxylase] + Biotinyl-5-AMP <-> AMP + 2 H+ + Holo-[carboxylase] in the cytosol. Biotinyl-5'-AMP:apo-[carboxylase] ligase (AMP-forming) (EC 6.3.4.10, 6.3.4.11, 6.3.4.15), encoded by phx:KGNDJEFE_00005.
- S-Adenosyl-L-methionine + Malonyl-CoA <-> Malonyl-CoA methyl ester + S-Adenosyl-homocysteine in the cytosol. S-Adenosyl-L-Methionine:Malonyl-Coa O-Methyltransferase (EC 2.1.1.197), encoded by vvl:VV93_v1c12430.
- 7-8-Diaminononanoate + ATP + CO2 -> Dethiobiotin + ADP + Phosphate + 3 H+ in the cytosol. 7,8-Diaminononanoate:carbon-dioxide cyclo-ligase (EC 6.3.3.3), encoded by cbn:CbC4_0636.

Subsystem: Biotin metabolism